Regulon: 676742918 targets
Species: Sisymbrium irio
Database: PlantRegMap
Method: promoter scan with the factor's binding motif, no further support

Genes with the motif in their promoter (1062):
676695276, 676695278, 676695308, 676695324, 676695440, 676695592, 676695616, 676695692, 676696242, 676696254, 676696264, 676696434, 676696630, 676696632, 676696698, 676696822, 676696944, 676697044, 676697102, 676697120, 676697130, 676697474, 676697702, 676697716, 676697722,
676697726, 676697734, 676697748, 676697960, 676698032, 676698068, 676698124, 676698132, 676698212, 676698254, 676698258, 676698382, 676698542, 676698558, 676698680, 676698818, 676698994, 676699082, 676699114, 676699276, 676699304, 676699482, 676699484, 676699488, 676700176,
676700182, 676700224, 676700250, 676700616, 676700652, 676700788, 676700892, 676700938, 676700980, 676701126, 676701228, 676701294, 676701340, 676701350, 676701354, 676701406, 676701492, 676701542, 676701670, 676701698, 676701720, 676701752, 676701786, 676701806, 676701846,
676701854, 676701872, 676701882, 676702022, 676702080, 676702158, 676702172, 676702182, 676702270, 676702294, 676702302, 676702318, 676702516, 676702612, 676702736, 676702806, 676702838, 676702878, 676702990, 676703008, 676703020, 676703154, 676703196, 676703212, 676703280,
676703344, 676703548, 676703588, 676703606, 676703654, 676703726, 676703730, 676703764, 676703792, 676703900, 676703948, 676704042, 676704054, 676704062, 676704078, 676704088, 676704108, 676704166, 676704168, 676704216, 676704218, 676704238, 676704274, 676704374, 676704440,
676704510, 676704626, 676704670, 676704694, 676705032, 676705116, 676705202, 676705210, 676705298, 676705310, 676705330, 676705402, 676705580, 676705694, 676705752, 676705874, 676705958, 676705960, 676705972, 676706052, 676706244, 676706408, 676706412, 676706450, 676706542,
676706826, 676706944, 676707062, 676707132, 676707186, 676707204, 676707232, 676707390, 676707428, 676707482, 676707508, 676707536, 676707586, 676707636, 676707708, 676707710, 676707732, 676707746, 676707968, 676708332, 676708422, 676708528, 676708750, 676708764, 676708814,
676708832, 676708962, 676709098, 676709162, 676709274, 676709276, 676709458, 676709464, 676709542, 676709574, 676709748, 676709784, 676709930, 676710018, 676710158, 676710216, 676710340, 676710400, 676710790, 676710930, 676710978, 676711076, 676711122, 676711228, 676711366,
676711398, 676711434, 676711508, 676711622, 676711712, 676711714, 676711866, 676711914, 676711964, 676712014, 676712018, 676712082, 676712260, 676712342, 676712454, 676712528, 676712532, 676712590, 676712642, 676712674, 676712742, 676712996, 676713034, 676713122, 676713496,
676713498, 676713534, 676713662, 676713952, 676714178, 676714290, 676714294, 676714424, 676714900, 676715112, 676715156, 676715204, 676715230, 676715326, 676715470, 676715482, 676715666, 676715716, 676715890, 676715932, 676715948, 676715988, 676716134, 676716330, 676716418,
676716482, 676716812, 676717012, 676717236, 676717298, 676717346, 676717456, 676717460, 676717612, 676717634, 676718150, 676718212, 676718388, 676718514, 676718554, 676718662, 676718848, 676718912, 676719054, 676719098, 676719212, 676719324, 676719420, 676719552, 676719700,
676719856, 676719858, 676719874, 676719922, 676720120, 676720208, 676720234, 676720320, 676720344, 676720364, 676720374, 676720402, 676720466, 676720468, 676720580, 676720944, 676721024, 676721216, 676721488, 676721650, 676721756, 676721858, 676721876, 676721888, 676721924,
676721970, 676721982, 676721986, 676722084, 676722132, 676722164, 676722356, 676722566, 676722568, 676722624, 676722628, 676722708, 676722718, 676722752, 676722836, 676722840, 676722886, 676722916, 676722996, 676722998, 676723062, 676723118, 676723228, 676723668, 676723894,
676723896, 676724056, 676724108, 676724288, 676724436, 676724438, 676724614, 676724752, 676724824, 676724926, 676725104, 676725394, 676725674, 676725688, 676725756, 676725774, 676725918, 676725998, 676726198, 676726354, 676726478, 676726480, 676726504, 676726666, 676726696,
676726722, 676726868, 676727064, 676727344, 676727400, 676727462, 676727666, 676727702, 676727734, 676727774, 676727894, 676728006, 676728052, 676728132, 676728138, 676728172, 676728570, 676728632, 676728848, 676729046, 676729110, 676729168, 676729210, 676729222, 676729666,
676729758, 676729784, 676729890, 676729916, 676729944, 676729990, 676730008, 676730010, 676730166, 676730246, 676730250, 676730320, 676730658, 676730758, 676730946, 676731018, 676731028, 676731172, 676731174, 676731448, 676731594, 676731656, 676731856, 676731866, 676731934,
676731948, 676731976, 676731992, 676732022, 676732144, 676732388, 676732392, 676732398, 676732456, 676732500, 676732530, 676732588, 676732622, 676732660, 676732820, 676732872, 676733014, 676733066, 676733200, 676733222, 676733234, 676733372, 676733386, 676733500, 676733774,
676733844, 676733948, 676734422, 676734490, 676734508, 676734644, 676734662, 676734664, 676734736, 676734844, 676734882, 676734884, 676734900, 676735002, 676735170, 676735244, 676735428, 676735522, 676735552, 676735604, 676735830, 676735880, 676736076, 676736102, 676736118,
676736120, 676736222, 676736248, 676736280, 676736302, 676736306, 676736506, 676736620, 676736712, 676736752, 676736822, 676736892, 676737000, 676737164, 676737192, 676737228, 676737318, 676737344, 676737362, 676737380, 676737390, 676737520, 676737964, 676738002, 676738004,
676738128, 676738498, 676738856, 676738866, 676738914, 676738958, 676738990, 676739008, 676739052, 676739480, 676739664, 676739694, 676739796, 676739960, 676740016, 676740174, 676740208, 676740228, 676740296, 676740400, 676740512, 676740544, 676740594, 676740724, 676740802,
676740850, 676740868, 676740938, 676741108, 676741174, 676741204, 676741214, 676741270, 676741348, 676741598, 676741766, 676742030, 676742032, 676742162, 676742178, 676742216, 676742298, 676742324, 676742368, 676742390, 676742512, 676742642, 676742692, 676742786, 676742972,
676743020, 676743024, 676743044, 676743050, 676743076, 676743240, 676743418, 676743420, 676743516, 676743518, 676743536, 676743628, 676743672, 676743674, 676743756, 676743788, 676743954, 676744062, 676744172, 676744276, 676744460, 676744482, 676744552, 676744614, 676744650,
676744834, 676744858, 676744908, 676745068, 676745072, 676745108, 676745118, 676745254, 676745422, 676745432, 676745508, 676745516, 676745746, 676745752, 676745890, 676746118, 676746188, 676746194, 676746230, 676746294, 676746456, 676746504, 676746790, 676746802, 676746864,
676747080, 676747120, 676747192, 676747308, 676747310, 676747382, 676747430, 676747516, 676747566, 676747588, 676747838, 676747932, 676747950, 676747954, 676748110, 676748406, 676748416, 676748418, 676748494, 676748650, 676748752, 676748818, 676748934, 676749168, 676749600,
676749706, 676749824, 676749830, 676749836, 676749992, 676750160, 676750364, 676750800, 676750852, 676750900, 676750996, 676751364, 676751584, 676751718, 676751910, 676752000, 676752252, 676752286, 676752306, 676752308, 676752386, 676752526, 676752582, 676752596, 676752622,
676752626, 676752636, 676752802, 676752878, 676752928, 676752994, 676753056, 676753058, 676753096, 676753104, 676753138, 676753162, 676753266, 676753296, 676753336, 676753558, 676753976, 676754008, 676754248, 676754326, 676754498, 676754500, 676754504, 676754912, 676755022,
676755094, 676755144, 676755146, 676755150, 676755444, 676755534, 676755626, 676755632, 676755688, 676755710, 676755772, 676755776, 676755878, 676755938, 676756142, 676756170, 676756536, 676756640, 676756642, 676756676, 676757060, 676757158, 676757234, 676757428, 676757554,
676757894, 676757942, 676758232, 676758256, 676758370, 676759312, 676759870, 676760036, 676760080, 676760126, 676760154, 676760384, 676760444, 676760540, 676760608, 676760866, 676760956, 676761000, 676761122, 676761178, 676761368, 676761400, 676761588, 676761592, 676761900,
676761912, 676762088, 676762096, 676762400, 676762456, 676762590, 676762624, 676762658, 676762922, 676763200, 676763272, 676763374, 676763488, 676763494, 676763504, 676764016, 676764024, 676764066, 676764078, 676764086, 676764224, 676764430, 676764582, 676764592, 676764784,
676764846, 676764858, 676765030, 676765088, 676765114, 676765190, 676765454, 676765524, 676765756, 676765792, 676765854, 676765910, 676765958, 676765986, 676766032, 676766168, 676766194, 676766196, 676766320, 676766322, 676766334, 676766560, 676766634, 676766684, 676766726,
676767000, 676767046, 676767390, 676767414, 676767424, 676767466, 676767486, 676767612, 676767700, 676767706, 676767808, 676767988, 676767998, 676768188, 676768200, 676768210, 676768256, 676768292, 676768410, 676768436, 676768494, 676768508, 676768596, 676768680, 676768682,
676769058, 676769200, 676769490, 676769614, 676769632, 676769656, 676769726, 676769962, 676770026, 676770054, 676770124, 676770152, 676770162, 676770254, 676770260, 676770272, 676770286, 676770464, 676770470, 676770556, 676770558, 676770656, 676770792, 676770808, 676770896,
676770934, 676770970, 676771124, 676771156, 676771166, 676771214, 676771244, 676771310, 676771378, 676771380, 676771420, 676771480, 676771508, 676771520, 676771584, 676771638, 676771682, 676771744, 676771768, 676771796, 676771944, 676772040, 676772072, 676772114, 676772122,
676772152, 676772162, 676772212, 676772226, 676772346, 676772404, 676772598, 676772904, 676772968, 676773156, 676773268, 676773384, 676773388, 676773556, 676773674, 676773678, 676773680, 676773878, 676774074, 676774186, 676774234, 676774240, 676774468, 676774606, 676774764,
676774766, 676774948, 676774982, 676775224, 676775226, 676775248, 676775264, 676775492, 676775500, 676775644, 676775722, 676775810, 676776098, 676776190, 676776300, 676776352, 676776354, 676776356, 676776364, 676776396, 676776496, 676776514, 676776678, 676776784, 676776880,
676777036, 676777332, 676777400, 676777434, 676777514, 676777528, 676777572, 676777590, 676777592, 676777726, 676777788, 676777884, 676777974, 676777988, 676778028, 676778094, 676778468, 676778546, 676778732, 676778988, 676779004, 676779018, 676779138, 676779172, 676779304,
676779480, 676779522, 676779602, 676779634, 676779644, 676779706, 676779708, 676779988, 676780002, 676780034, 676780260, 676780376, 676780482, 676780494, 676780578, 676780786, 676780972, 676781092, 676781162, 676781266, 676781810, 676781852, 676781872, 676781982, 676782002,
676782062, 676782134, 676782136, 676782138, 676782222, 676782430, 676782474, 676782476, 676782604, 676782686, 676782798, 676782950, 676783164, 676783532, 676783580, 676783584, 676783716, 676783756, 676783964, 676783968, 676784008, 676784098, 676784170, 676784202, 676784210,
676784272, 676784302, 676784490, 676784768, 676784898, 676784930, 676784946, 676785158, 676785688, 676785788, 676785836, 676785896, 676786062, 676786074, 676786112, 676786242, 676786276, 676786308, 676786310, 676786332, 676786484, 676786496, 676786516, 676786810, 676787018,
676787050, 676787074, 676787122, 676787180, 676787198, 676787200, 676787242, 676787276, 676787280, 676787320, 676787380, 676787436, 676787486, 676787516, 676787548, 676787720, 676787774, 676787824, 676787904, 676787998, 676788120, 676788310, 676788606, 676788618, 676788664,
676788744, 676788806, 676788854, 676788884, 676788954, 676789058, 676789110, 676789434, 676789472, 676789672, 676789706, 676789794, 676790000, 676790092, 676790162, 676790244, 676790316, 676790508, 676790638, 676790742, 676791262, 676791288, 676791304, 676791346, 676791352,
676791496, 676791598, 676791618, 676791692, 676791694, 676791800, 676791878, 676791954, 676791996, 676792000, 676792150, 676792198, 676792538, 676792632, 676792784, 676792808, 676793062, 676793088, 676793134, 676793146, 676793206, 676793226, 676793242, 676793310, 676793328,
676793734, 676794052, 676794080, 676794172, 676794230, 676794378, 676794416, 676794580, 676794750, 676794840, 676794842, 676795020
